MapMan bin: RNA processing > RNA modification > mRNA methylation > adenosine N6-methylation > adenosine N6-methyltransferase complex > component MTA
Species: Brassica napus
Database: MapMan bin assignment (PLAZA 5.0)
Identifier: 16.5.8.1.1.1
Parent bin: RNA processing > RNA modification > mRNA methylation > adenosine N6-methylation > adenosine N6-methyltransferase complex

Genes assigned to this bin (2):
- A09p28470
- C09p36040
